Gluconeogenesis in Lentilactobacillus hilgardii DSM 20176 = ATCC 8290

Class: Carbohydrate biosynthesis. Proteins placed by automatic annotation (unreviewed entries).

Member: glucose-6-phosphate isomerase (EC 5.3.1.9). Genes: pgi (HMPREF0519_0883, C0XI22)
  alpha-D-glucose 6-phosphate = beta-D-fructose 6-phosphate [RHEA:11816]
Member: triose-phosphate isomerase (EC 5.3.1.1). Genes: tpiA (HMPREF0519_2502, C0XMP1)
  D-glyceraldehyde 3-phosphate = dihydroxyacetone phosphate [RHEA:18585]
